Triacylglycerol degradation in Rhinopithecus roxellana

Class: Glycerolipid metabolism. Proteins placed by automatic annotation (unreviewed entries).

Member: triacylglycerol lipase (EC 3.1.1.3); hormone-sensitive lipase (EC 3.1.1.79). Genes: LIPE (A0A2K6PD02)
  a triacylglycerol + H2O = a diacylglycerol + a fatty acid + H(+) [RHEA:12044]
  1-(9Z-octadecenoyl)-glycerol + H2O = glycerol + (9Z)-octadecenoate + H(+) [RHEA:38487]
  1,2,3-tri-(9Z-octadecenoyl)-glycerol + H2O = di-(9Z)-octadecenoylglycerol + (9Z)-octadecenoate + H(+) [RHEA:38575]
  2-(9Z-octadecenoyl)-glycerol + H2O = glycerol + (9Z)-octadecenoate + H(+) [RHEA:38491]
  1,2-di-(9Z-octadecenoyl)-glycerol + (9Z)-octadecenoate + H(+) = 1,2,3-tri-(9Z-octadecenoyl)-glycerol + H2O [RHEA:38379]
  2-(5Z,8Z,11Z,14Z-eicosatetraenoyl)-glycerol + H2O = glycerol + (5Z,8Z,11Z,14Z)-eicosatetraenoate + H(+) [RHEA:26132]
  2,3-di-(9Z)-octadecenoyl-sn-glycerol + H2O = 2-(9Z-octadecenoyl)-glycerol + (9Z)-octadecenoate + H(+) [RHEA:38383]
  1,2-di-(9Z-octadecenoyl)-glycerol + H2O = 2-(9Z-octadecenoyl)-glycerol + (9Z)-octadecenoate + H(+) [RHEA:38659]
  a diacylglycerol + H2O = a monoacylglycerol + a fatty acid + H(+) [RHEA:32731]
  1-O-hexadecyl-2-acetyl-sn-glycerol + H2O = 1-O-hexadecyl-sn-glycerol + acetate + H(+) [RHEA:38563]
  cholesteryl (9Z-octadecenoate) + H2O = cholesterol + (9Z)-octadecenoate + H(+) [RHEA:33875]
  1,3-di-(9Z-octadecenoyl)-glycerol + H2O = 1-(9Z-octadecenoyl)-glycerol + (9Z)-octadecenoate + H(+) [RHEA:39939]
  a monoacylglycerol + H2O = glycerol + a fatty acid + H(+) [RHEA:15245]
  all-trans-retinyl hexadecanoate + H2O = all-trans-retinol + hexadecanoate + H(+) [RHEA:13933]
  1,2-di-(9Z-octadecenoyl)-glycerol + H2O = (9Z-octadecenoyl)-glycerol + (9Z)-octadecenoate + H(+) [RHEA:38455]
  1,2-di-(9Z-octadecenoyl)-sn-glycerol + H2O = (9Z-octadecenoyl)-glycerol + (9Z)-octadecenoate + H(+) [RHEA:39935]
